Protein homeostasis > proteolysis > protease inhibitor activities > PR6 protease inhibitor
Manihot esculenta, MapMan bin assignment (MapMan store resource 540)

Identifier: 19.4.6.4
Parent bin: Protein homeostasis > proteolysis > protease inhibitor activities

Genes assigned to this bin (3):
- LOC110622283 (subtilisin inhibitor)
- LOC110611169 (cytochrome P450 94A2)
- LOC110600772 (glu S.griseus protease inhibitor-like)
